# Sulfur relay system - Clostridium argentinense
KEGG pathway carg04122
Organism: Clostridium argentinense (Prokaryotes > Bacteria > Clostridia > Clostridium)
Projected from a reference pathway through KEGG orthologs, so not all of it need apply to this organism.
Class: Genetic Information Processing > Folding, sorting and degradation

[Interactions and regulation (reference wiring, genes placed by orthology)]
* RSJ17_08770 [iscS]/RSJ17_10135 [iscS] activates RSJ17_03900 [tusA].
* RSJ17_08770 [iscS]/RSJ17_10135 [iscS] activates RSJ17_10140 [thiI].

[Genes]
* RSJ17_08770: cysteine desulfurase NifS [K04487; EC 2.8.1.7]
* RSJ17_10135: cysteine desulfurase NifS [K04487; EC 2.8.1.7]
* RSJ17_03900: SirA family protein [K04085; EC 2.8.1.-]
* RSJ17_08780: tRNA(5-methylaminomethyl-2-thiouridine)-methyltransferase [K00566; EC 2.8.1.13]
* RSJ17_17245: cyclic pyranopterin monophosphate synthase MoaC [K03637; EC 4.6.1.17]
* RSJ17_17235: molybdenum cofactor biosynthesis protein [K03831; EC 2.7.7.75]
* RSJ17_10140: tRNA 4-thiouridine(8) synthase ThiI [K03151; EC 2.8.1.4]
